Homologous recombination - Desulfobaculum bizertense
KEGG pathway pbiz03440
Organism: Desulfobaculum bizertense (Prokaryotes > Bacteria > Thermodesulfobacteriota > Desulfobaculum)
Derived from the reference map by orthology, which does not show that the pathway is active here.
Class: Genetic Information Processing > Replication and repair

Homologous recombination (HR) is essential for the accurate repair of DNA double-strand breaks (DSBs), potentially lethal lesions. HR takes place in the late S-G2 phase of the cell cycle and involves the generation of a single-stranded region of DNA, followed by strand invasion, formation of a Holliday junction, DNA synthesis using the intact strand as a template, branch migration and resolution. It is investigated that RecA/Rad51 family proteins play a central role. The breast cancer susceptibility protein Brca2 and the RecQ helicase BLM (Bloom syndrome mutated) are tumor suppressors that maintain genome integrity, at least in part, through HR.

Genes:
* recJ (LWC08_07725): single-stranded-DNA-specific exonuclease RecJ [K07462; EC 3.1.-.-]
* LWC08_06355: single-stranded DNA-binding protein [K03111]
* recO (LWC08_04300): DNA repair protein RecO [K03584]
* recR (LWC08_05520): recombination mediator RecR [K06187]
* ruvA (LWC08_15050): Holliday junction branch migration protein RuvA [K03550]
* ruvA (LWC08_00130): Holliday junction branch migration protein RuvA [K03550]
* ruvC (LWC08_15045): crossover junction endodeoxyribonuclease RuvC [K01159; EC 3.1.21.10]
* LWC08_05515: ATP-dependent RecD-like DNA helicase [K03581; EC 3.1.11.5]
* dnaE (LWC08_09555): DNA polymerase III subunit alpha [K02337; EC 2.7.7.7]
* dnaN (LWC08_11710): DNA polymerase III subunit beta [K02338; EC 2.7.7.7]
* dnaX (LWC08_05530): DNA polymerase III subunit gamma/tau [K02343; EC 2.7.7.7]
* LWC08_13205: DNA polymerase III subunit delta [K02340; EC 2.7.7.7]
* LWC08_10880: DNA polymerase III subunit delta' [K02341; EC 2.7.7.7]
* priA (LWC08_00475): primosomal protein N' [K04066; EC 5.6.2.4]
